One subsystem of AGORA2 Catenibacterium mitsuokai ERR1022284, a genome-scale metabolic model of Catenibacterium mitsuokai ERR1022284, version 2.01: 4 reactions and 8 genes.

- L-alanine + proton + Pimeloyl-CoA <=> 8-Amino-7-oxononanoate + Carbon dioxide + Coenzyme A in the cytosol. 8-amino-7-oxononanoate synthase (EC 2.3.1.47), encoded by ERR1022284.contigs.RAST.CDS.2638 or ERR1022284.contigs.RAST.CDS.2467.
- 8-Amino-7-oxononanoate + S-Adenosyl-L-methionine <=> S-Adenosyl-4-methylthio-2-oxobutanoate + 7,8-Diaminononanoate in the cytosol. adenosylmethionine-8-amino-7-oxononanoate transaminase (EC 2.6.1.62), encoded by ERR1022284.contigs.RAST.CDS.2468.
- ATP + Carbon dioxide + 7,8-Diaminononanoate => ADP + Dethiobiotin + 3 proton + hydrogenphosphate in the cytosol. dethiobiotin synthase (EC 6.3.3.3), encoded by ERR1022284.contigs.RAST.CDS.2464.
- Holocarboxylase (biotin covalent bound to Lys residue of apoC) + ATP + Bicarbonate => ADP + Carboxybiotin-carboxyl-carrier protein + proton + hydrogenphosphate in the cytosol. biotin-carboxyl-carrier-protein:carbon-dioxide ligase (ADP-forming), encoded by (ERR1022284.contigs.RAST.CDS.5260 or ERR1022284.contigs.RAST.CDS.694) and unknown genes and (ERR1022284.contigs.RAST.CDS.693 or ERR1022284.contigs.RAST.CDS.5259).

Genes: ERR1022284.contigs.RAST.CDS.2468, ERR1022284.contigs.RAST.CDS.2638, ERR1022284.contigs.RAST.CDS.2467, ERR1022284.contigs.RAST.CDS.5260, ERR1022284.contigs.RAST.CDS.694, ERR1022284.contigs.RAST.CDS.693, ERR1022284.contigs.RAST.CDS.5259, ERR1022284.contigs.RAST.CDS.2464

Subsystem: Biotin metabolism